Fe-Mo cofactor biosynthesis in Actinophytocola xanthii

Class: Cofactor biosynthesis. Proteins placed by automatic annotation (unreviewed entries).

Other members. Genes: BU204_17295 (A0A1Q8CPR5)
